# Alanine, aspartate and glutamate metabolism - Taurinivorans muris
KEGG pathway tmur00250
Organism: Taurinivorans muris (Prokaryotes > Bacteria > Thermodesulfobacteriota > Taurinivorans)
Projected from a reference pathway through KEGG orthologs, so not all of it need apply to this organism.
Class: Metabolism > Amino acid metabolism

Reactions
  L-Glutamate <=> Ammonia + 2-Oxoglutarate. L-Glutamate + NADP+ + H2O <=> 2-Oxoglutarate + Ammonia + NADPH + H+ (R00248, EC 1.4.1.13). Catalysed by glutamate synthase (NADPH) large chain: gltB (JBF11_01525); glutamate synthase (NADPH) small chain: gltA (JBF11_00045).
  L-Glutamine + 2-Oxoglutarate => L-Glutamate. 2 L-Glutamate + NADP+ <=> L-Glutamine + 2-Oxoglutarate + NADPH + H+ (R00114, EC 1.4.1.13). Catalysed by glutamate synthase (NADPH) large chain: gltB; glutamate synthase (NADPH) small chain: gltA.
  L-Glutamate => L-Glutamine. ATP + L-Glutamate + Ammonia <=> ADP + Orthophosphate + L-Glutamine (R00253, EC 6.3.1.2). Catalysed by glutamine synthetase: JBF11_01520, JBF11_08845.
  L-Glutamine => Ammonia + L-Glutamate. L-Glutamine + H2O <=> L-Glutamate + Ammonia (R00256, EC 3.5.1.2, 6.3.5.5). Catalysed by carbamoyl-phosphate synthase large subunit: carB (JBF11_06130); carbamoyl-phosphate synthase small subunit: carA (JBF11_06135); phosphoribosylformylglycinamidine synthase subunit PurQ / glutaminase: JBF11_02750.
  L-Glutamine => Carbamoyl phosphate. 2 ATP + L-Glutamine + HCO3- + H2O <=> 2 ADP + Orthophosphate + L-Glutamate + Carbamoyl phosphate (R00575, EC 6.3.5.5). Catalysed by carbamoyl-phosphate synthase large subunit: carB; carbamoyl-phosphate synthase small subunit: carA.
  L-Glutamine => D-Glucosamine 6-phosphate. L-Glutamine + D-Fructose 6-phosphate <=> L-Glutamate + D-Glucosamine 6-phosphate (R00768, EC 2.6.1.16). Catalysed by glutamine---fructose-6-phosphate transaminase (isomerizing): glmS (JBF11_10050).
  L-Glutamine => 5-Phosphoribosylamine. 5-Phosphoribosylamine + Diphosphate + L-Glutamate <=> L-Glutamine + 5-Phospho-alpha-D-ribose 1-diphosphate + H2O (R01072, EC 2.4.2.14). Catalysed by amidophosphoribosyltransferase: purF (JBF11_06125).
  Pyruvate => L-Alanine. L-Alanine + NAD+ + H2O <=> Pyruvate + Ammonia + NADH + H+ (R00396, EC 1.4.1.1). Catalysed by alanine dehydrogenase: ald (JBF11_05030).
  L-Aspartate <=> Oxaloacetate. L-Aspartate + 2-Oxoglutarate <=> Oxaloacetate + L-Glutamate (R00355, EC 2.6.1.1). Catalysed by aspartate aminotransferase: JBF11_00370; aspartate aminotransferase: JBF11_02855.
  L-Aspartate => Oxaloacetate. L-Aspartate + H2O + Oxygen <=> Oxaloacetate + Ammonia + Hydrogen peroxide (R00357, EC 1.4.3.16). Catalysed by L-aspartate oxidase: nadB (JBF11_04220).
  L-Asparagine => L-Aspartate. L-Asparagine + H2O <=> L-Aspartate + Ammonia (R00485, EC 3.5.1.1). Catalysed by L-asparaginase: JBF11_02520.
  L-Aspartate => Fumarate. L-Aspartate <=> Fumarate + Ammonia (R00490, EC 4.3.1.1). Catalysed by aspartate ammonia-lyase: aspA (JBF11_01700).
  L-Aspartate <=> D-Aspartate (R00491, EC 5.1.1.13). Catalysed by aspartate racemase: JBF11_04950, JBF11_05530.
  L-Aspartate => N6-(1,2-Dicarboxyethyl)-AMP. GTP + IMP + L-Aspartate <=> GDP + Orthophosphate + N6-(1,2-Dicarboxyethyl)-AMP (R01135, EC 6.3.4.4). Catalysed by adenylosuccinate synthase: JBF11_09235.
  N6-(1,2-Dicarboxyethyl)-AMP => Fumarate. N6-(1,2-Dicarboxyethyl)-AMP <=> Fumarate + AMP (R01083, EC 4.3.2.2). Catalysed by adenylosuccinate lyase: JBF11_06475.
  L-Aspartate => N-Carbamoyl-L-aspartate. Carbamoyl phosphate + L-Aspartate <=> Orthophosphate + N-Carbamoyl-L-aspartate (R01397, EC 2.1.3.2). Catalysed by aspartate carbamoyltransferase catalytic subunit: JBF11_07395.
  L-Aspartate => N-(L-Arginino)succinate. ATP + L-Citrulline + L-Aspartate <=> AMP + Diphosphate + N-(L-Arginino)succinate (R01954, EC 6.3.4.5). Catalysed by argininosuccinate synthase: JBF11_02355.
  N-(L-Arginino)succinate => Fumarate. N-(L-Arginino)succinate <=> Fumarate + L-Arginine (R01086, EC 4.3.2.1). Catalysed by argininosuccinate lyase: argH (JBF11_02360).

Compounds on the reference map, across all species
Ammonia; Pyruvate; L-Glutamate; 2-Oxoglutarate; Oxaloacetate; L-Alanine; Succinate; L-Aspartate; L-Glutamine; Fumarate; L-Asparagine; Citrate; Carbamoyl phosphate; Succinate semialdehyde; 4-Aminobutanoate; D-Glucosamine 6-phosphate; D-Aspartate; N-Carbamoyl-L-aspartate; 2-Oxoglutaramate; N-Acetyl-L-aspartate; 2-Oxosuccinamate; 5-Phosphoribosylamine; N-(L-Arginino)succinate; N6-(1,2-Dicarboxyethyl)-AMP; (S)-1-Pyrroline-5-carboxylate; N-Acetylaspartylglutamate; beta-Citryl-L-glutamate; N-Acetylaspartylglutamylglutamate

Related pathways
  Glycolysis / Gluconeogenesis; Citrate cycle (TCA cycle); Arginine biosynthesis; Purine metabolism; Pyrimidine metabolism; Glycine, serine and threonine metabolism; Monobactam biosynthesis; Lysine biosynthesis; Arginine and proline metabolism; Histidine metabolism; beta-Alanine metabolism; Cyanoamino acid metabolism; D-Amino acid metabolism; Glutathione metabolism; Amino sugar and nucleotide sugar metabolism; Pyruvate metabolism; Glyoxylate and dicarboxylate metabolism; Butanoate metabolism; C5-Branched dibasic acid metabolism; Nicotinate and nicotinamide metabolism; Pantothenate and CoA biosynthesis; Porphyrin metabolism; Nitrogen metabolism
